# Biosynthesis of unsaturated fatty acids - Sphingobium fuliginis KK22
KEGG pathway sbar01040
Organism: Sphingobium fuliginis KK22 (Prokaryotes > Bacteria > Alphaproteobacteria > Sphingobium)
Derived from the reference map by orthology, which does not show that the pathway is active here.
Class: Metabolism > Lipid metabolism

## Reactions
  Palmitoyl-CoA => Hexadecanoic acid. Palmitoyl-CoA + H2O <=> CoA + Hexadecanoic acid (R01274, EC 3.1.2.2, 3.1.2.20, 3.1.2.-). Catalysed by acyl-CoA thioesterase I: H5V43_17050; acyl-CoA thioesterase II: H5V43_18830; acyl-CoA thioesterase: H5V43_06740, H5V43_13460.
